Path2Models BMID000000141715: Glyoxylate and dicarboxylate metabolism
Organism: Caldicellulosiruptor owensensis (strain ATCC 700167 / DSM 13100 / OL)
13 reactions and 15 genes.
The model assigns no subsystems; reactions are grouped by the KEGG pathway of their KEGG reaction, so a group may be only a fragment of its pathway. Arrows are two-way because the pipeline did not curate directions.

reaction | equation | compartment | EC | gene rule | PMID
isocitrate hydro-lyase (cis-aconitate-forming) | H2O + cis-aconitate(3-) <=> isocitrate(3-) | intracellular | 4.2.1.3 | Calow_0379 | -
citrate hydro-lyase (cis-aconitate-forming) | H2O + cis-aconitate(3-) <=> citrate | intracellular | 4.2.1.3, 4.2.1.4 | Calow_0379 or MetaCyc_GHVV_385_MONOMER | -
acetyl-CoA:oxaloacetate C-acetyltransferase (thioester-hydrolysing) | H2O + acetyl-CoA(4-) + oxaloacetate <=> H(+) + CoA + citrate | intracellular | 2.3.3.1, 2.3.3.3, 4.1.3.7 | - | -
L-Glutamate:ammonia ligase (ADP-forming) | H(+) + L-glutamine zwitterion + ADP + phosphate <=> NH4(+) + ATP + L-glutamate | intracellular | 6.3.1.2 | Calow_0519 or MetaCyc_GHVV_527_MONOMER | -
glycine synthase | glycine + (6S)-5,6,7,8-tetrahydrofolate + NAD(+) <=> NADH(2-) + CO(2) + NH4(+) + (6R)-5,10-methylenetetrahydrofolate | intracellular | 1.4.4.2, 1.8.1.4, 2.1.2.10 | Calow_1613 or MetaCyc_GHVV_572_MONOMER | -
Formate:NAD+ oxidoreductase | formate + NAD(+) <=> NADH(2-) + CO(2) | intracellular | 1.2.1.2 | - | -
(S)-malate:NAD+ oxidoreductase | H(+) + NADH(2-) + oxaloacetate <=> NAD(+) + (S)-malate | intracellular | 1.1.1.299, 1.1.1.37, 1.1.1.38 | MetaCyc_GHVV_1671_MONOMER | -
5,10-Methylenetetrahydrofolate:glycine hydroxymethyltransferase | (6R)-5,10-methylenetetrahydrofolate + H2O + glycine <=> L-serine + (6S)-5,6,7,8-tetrahydrofolate | intracellular | 2.1.2.1 | Calow_0877 or MetaCyc_GHVV_895_MONOMER | -
L-Serine:glyoxylate aminotransferase | L-serine + glyoxylate <=> glycine + 3-hydroxypyruvate | intracellular | 2.6.1.45 | Calow_0877 | -
10-Formyltetrahydrofolate amidohydrolase | H2O + 10-formyltetrahydrofolate(2-) <=> H(+) + formate + (6S)-5,6,7,8-tetrahydrofolate | intracellular | 3.5.1.10 | MetaCyc_GHVV_1243_MONOMER | -
N-Formyl-L-kynurenine amidohydrolase | H(+) + L-kynurenine zwitterion + formate <=> N-formyl-L-kynurenine zwitterion + H2O | intracellular | 3.5.1.9 | Calow_0437 | -
ATP:(R)-glycerate 3-phosphotransferase | H(+) + 3-phospho-D-glycerate + ADP <=> D-glycerate + ATP | intracellular | 2.7.1.31 | Calow_1753 or MetaCyc_GHVV_1796_MONOMER | -
4-hydroxy-2-oxoglutarate glyoxylate-lyase (pyruvate-forming) | pyruvate + glyoxylate <=> 4-hydroxy-2-oxoglutarate(2-) | intracellular | 4.1.1.3, 4.1.2.14, 4.1.3.16 | Calow_2120 or MetaCyc_GHVV_2167_MONOMER | -

Genes: Calow_0379, MetaCyc_GHVV_385_MONOMER, Calow_0519, MetaCyc_GHVV_527_MONOMER, Calow_1753, MetaCyc_GHVV_1796_MONOMER, Calow_0877, MetaCyc_GHVV_895_MONOMER, Calow_0437, Calow_2120, MetaCyc_GHVV_2167_MONOMER, Calow_1613, MetaCyc_GHVV_572_MONOMER, MetaCyc_GHVV_1243_MONOMER, MetaCyc_GHVV_1671_MONOMER